Lipopolysaccharide biosynthesis in Sphingosinicella microcystinivorans DSM 19791
Subsystem of AGORA2 Sphingosinicella microcystinivorans DSM 19791, a genome-scale metabolic model of Sphingosinicella microcystinivorans DSM 19791, version 2.01. It holds 29 reactions.

reaction | equation | compartment | EC | gene rule | PMID
3-Deoxy-D-manno-octulosonate synthase | D-Arabinose + Pyruvate → 3-Deoxy-D-manno-2-octulosonate | cytosol | 4.1.2.23 | - | -
3-deoxy-manno-octulosonate cytidylyltransferase | CTP + 3-Deoxy-D-manno-2-octulosonate → CMP-3-deoxy-D-manno-octulosonate + Diphosphate | cytosol | 2.7.7.38 | - | -
3-deoxy-D-manno-octulosonic acid transferase | CMP-3-deoxy-D-manno-octulosonate + KDO-lipid IV(A) ⇌ CMP + H+ + KDO(2)-lipid IV(A) | cytosol | 2.4.99.13 | - | -
Endotoxin Synthesis (lauroyl transferase) | Dodecanoyl-ACP (n-C12:0ACP) + KDO(2)-lipid IV(A) → acyl carrier protein + KDO(2)-lipid IV(A) with laurate | cytosol | 2.3.1.- | - | -
Endotoxin Synthesis (myristoyl transferase) | KDO(2)-lipid IV(A) with laurate + Myristoyl-ACP (n-C14:0ACP) → acyl carrier protein + KDO(2)-lipid (A) | cytosol | 2.3.1.- | - | -
heptosyltransferase I (LPS core synthesis) | ADP-L-glycero-D-manno-heptose + KDO(2)-lipid (A) → ADP + H+ + heptosyl-kdo2-lipidA | cytosol | 2.4.1.- | - | -
heptosyltransferase II (LPS core synthesis) | ADP-L-glycero-D-manno-heptose + heptosyl-kdo2-lipidA → ADP + H+ + heptosyl-heptosyl-kdo2-lipidA | cytosol | 2.4.1.- | - | -
LPS heptose kinase I (LPS core synthesis) | ATP + heptosyl-heptosyl-kdo2-lipidA → ADP + H+ + phospho-heptosyl-heptosyl-kdo2-lipidA | cytosol | 2.7.1.166 | - | -
heptosyltransferase III (LPS core synthesis) | ADP-L-glycero-D-manno-heptose + phospho-heptosyl-heptosyl-kdo2-lipidA → ADP + H+ + heptosyl-phospho-heptosyl-heptosyl-kdo2-lipidA | cytosol | 2.4.1.- | - | -
LPS heptose kinase II (LPS core synthesis) | ATP + heptosyl-phospho-heptosyl-heptosyl-kdo2-lipidA → ADP + H+ + phospho-heptosyl-phospho-heptosyl-heptosyl-kdo2-lipidA | cytosol | 2.7.1.167 | - | -
3-deoxy-D-manno-octulosonic acid transferase III (LPS core biosynthesis) | CMP-3-deoxy-D-manno-octulosonate + phospho-heptosyl-phospho-heptosyl-heptosyl-kdo2-lipidA → CMP + H+ + kdo-phospho-heptosyl-phospho-heptosyl-heptosyl-kdo2-lipidA | cytosol | 2.4.99.12 | - | -
rhamnosyltransferase I (LPS core biosynthesis) | dTDP-L-rhamnose + kdo-phospho-heptosyl-phospho-heptosyl-heptosyl-kdo2-lipidA → dTDP + H+ + inner core oligosaccharide lipid A (E coli) | cytosol | 2.4.1.- | - | -
glucosyltransferase I (LPS core synthesis) | inner core oligosaccharide lipid A (E coli) + UDPglucose → glucosyl-inner core oligosaccharide lipid A + H+ + UDP | cytosol | 2.4.1.- | - | -
galactosyltransferase I (LPS core synthesis) | glucosyl-inner core oligosaccharide lipid A + UDPglucose → galactosyl-glucosyl-inner core oligosaccharide lipid A + H+ + UDP | cytosol | 2.4.1.- | - | -
glucosyltransferase II (LPS core synthesis) | galactosyl-glucosyl-inner core oligosaccharide lipid A + UDPglucose → glucosyl-galactosyl-glucosyl-inner core oligosaccharide lipid A + H+ + UDP | cytosol | 2.4.1.- | - | -
glucosyltransferase III (LPS core synthesis) | glucosyl-galactosyl-glucosyl-inner core oligosaccharide lipid A + UDPglucose → glucosyl-glucosyl-galactosyl-glucosyl-inner core oligosaccharide lipid A + H+ + UDP | cytosol | 2.4.1.- | - | -
heptosyltransferase IV (LPS core synthesis) | ADP-L-glycero-D-manno-heptose + glucosyl-glucosyl-galactosyl-glucosyl-inner core oligosaccharide lipid A → ADP + core oligosaccharide lipid A + H+ | cytosol | 2.4.1.56 | - | -
3-deoxy-D-manno-octulosonic acid transferase | CMP-3-deoxy-D-manno-octulosonate + 2,3,23-Tetrakis(beta-hydroxymyristoyl)-D-glucosaminyl-1,6-beta-D-glucosamine 1,4-bisphosphate → CMP + H+ + KDO-lipid IV(A) | cytosol | 2.4.99.12 | - | -
sedoheptulose 7-phosphate isomerase (reversible) | Sedoheptulose 7-phosphate ⇌ D-Glycero-D-manno-heptose 7-phosphate | cytosol | 5.3.1.- | - | -
D-glycero-D-manno-heptose 7-phosphate kinase | ATP + D-Glycero-D-manno-heptose 7-phosphate → ADP + D-Glycero-D-manno-heptose 1,7-bisphosphate + H+ | cytosol | 2.7.1.167, 2.7.7.70 | - | -
D-glycero-D-manno-heptose 1,7-bisphosphate phosphatase | D-Glycero-D-manno-heptose 1,7-bisphosphate + H2O → D-Glycero-D-manno-heptose 1-phosphate + phosphate | cytosol | 3.1.3.82, 3.1.3.83 | - | -
D-glycero-D-manno-hepose 1-phosphate adenyltransferase | ATP + D-Glycero-D-manno-heptose 1-phosphate + H+ → ADP-D-glycero-D-manno-heptose + Diphosphate | cytosol | 2.7.1.167, 2.7.7.70 | - | -
ADP-D-glycero-D-manno-heptose epimerase | ADP-D-glycero-D-manno-heptose → ADP-L-glycero-D-manno-heptose | cytosol | 5.1.3.20 | - | -
dTDP-4-dehydrorhamnose reductase, reversible | dTDP-4-dehydro-6-deoxy-L-mannose(2-) + H+ + NADPH ⇌ dTDP-L-rhamnose + NADP+ | cytosol | 1.1.1.133 | - | -
UDP-3-O-acetylglucosamine deacetylase | H2O + UDP-3-O-(3-hydroxytetradecanoyl)-N-acetylglucosamine → Acetate + UDP-3-O-(3-hydroxytetradecanoyl)-D-glucosamine | cytosol | 3.5.1.108 | - | -
UDP-3-O-(3-hydroxymyristoyl)glucosamine acyltransferase | (R)-3-Hydroxytetradecanoyl-[acyl-carrier protein] + UDP-3-O-(3-hydroxytetradecanoyl)-D-glucosamine → acyl carrier protein + H+ + UDP-2,3-bis(3-hydroxytetradecanoyl)glucosamine | cytosol | 2.3.1.191 | - | -
Lipid A disaccaride synthase | 2,3-Bis(3-hydroxytetradecanoyl)-beta-D-glucosaminyl 1-phosphate + UDP-2,3-bis(3-hydroxytetradecanoyl)glucosamine → H+ + Lipid A Disaccharide + UDP | cytosol | 2.4.1.182 | - | -
Tetraacyldisaccharide 4kinase | ATP + Lipid A Disaccharide → ADP + H+ + 2,3,23-Tetrakis(beta-hydroxymyristoyl)-D-glucosaminyl-1,6-beta-D-glucosamine 1,4-bisphosphate | cytosol | 2.7.1.130 | - | -
UDP-sugar hydrolase | H2O + UDP-2,3-bis(3-hydroxytetradecanoyl)glucosamine → 2 H+ + 2,3-Bis(3-hydroxytetradecanoyl)-beta-D-glucosaminyl 1-phosphate + UMP | cytosol | 3.6.1.45 | - | -